Organism: Gemmata obscuriglobus DSM 5831, genome GCF_003149495.1 (Planctomycetota); 6 of 6 orthologous groups of one pathway present.

- GdhA, Glutamate dehydrogenase (COG0334; EC 1.4.1.2;EC 1.4.1.4): C1280_RS23580 (WP_109571177.1, 430 aa)
- GlnA, Glutamine synthetase (COG0174; EC 6.3.1.2): C1280_RS29150 (WP_029601245.1, 479 aa)
- GltB1, Glutamate synthase domain 1 (COG0067; EC 1.4.1.13): C1280_RS01445 (WP_010039568.1, 1527 aa)
- GltB2, Glutamate synthase domain 2 (COG0069; EC 1.4.1.13): C1280_RS01445 (WP_010039568.1, 1527 aa)
- GltB3, Glutamate synthase domain 3 (COG0070; EC 1.4.1.13): C1280_RS01445 (WP_010039568.1, 1527 aa)
- GltD, NADPH-dependent glutamate synthase small chain (COG0493; EC 1.4.1.13): C1280_RS01440 (WP_010039566.1, 488 aa)

Pathway or system: Glutamine biosynthesis.
